CNOT9: predicted functional interactions
Reactome functional interaction network. Organism: Homo sapiens.

- CNOT9 has a predicted functional interaction (classifier score) with DDX6 (0.89), GIGYF2 (0.90), NANOS2 (0.91).